One subsystem of AGORA2 Collinsella aerofaciens ERR1022416, a genome-scale metabolic model of Collinsella aerofaciens ERR1022416, version 2.01: 10 reactions and 10 genes.

reaction | equation | compartment | EC | gene rule | PMID
aspartate kinase, irreversible | L-aspartate + ATP => 4-Phospho-L-aspartate + ADP | cytosol | - | ERR1022416.contigs.RAST.CDS.94 | -
aspartate-semialdehyde dehydrogenase | L-Aspartate 4-semialdehyde + Nicotinamide adenine dinucleotide phosphate + hydrogenphosphate <=> 4-Phospho-L-aspartate + proton + Nicotinamide adenine dinucleotide phosphate - reduced | cytosol | 1.2.1.11 | ERR1022416.contigs.RAST.CDS.93 | -
homoserine dehydrogenase (NADH) | L-homoserine + Nicotinamide adenine dinucleotide <=> L-Aspartate 4-semialdehyde + proton + Nicotinamide adenine dinucleotide - reduced | cytosol | 1.1.1.3 | ERR1022416.contigs.RAST.CDS.1599 | -
homoserine dehydrogenase (NADPH) | L-homoserine + Nicotinamide adenine dinucleotide phosphate <=> L-Aspartate 4-semialdehyde + proton + Nicotinamide adenine dinucleotide phosphate - reduced | cytosol | 1.1.1.3 | ERR1022416.contigs.RAST.CDS.1599 | -
homoserine kinase | ATP + L-homoserine => ADP + proton + O-phosphonato-L-homoserine(2-) | cytosol | 2.7.1.39 | ERR1022416.contigs.RAST.CDS.96 | -
Threonine Synthase | Water + O-phosphonato-L-homoserine(2-) => hydrogenphosphate + L-threonine | cytosol | 4.2.3.1 | ERR1022416.contigs.RAST.CDS.95 | -
Threonine Aldolase | L-threonine <=> Acetaldehyde + Glycine | cytosol | 4.1.2.5 | ERR1022416.contigs.RAST.CDS.923 | -
3-Phospho-D-glycerateNAD+ 2-oxidoreductase | 3-Phospho-D-glycerate + Nicotinamide adenine dinucleotide <=> 3-phosphonatooxypyruvate(3-) + proton + Nicotinamide adenine dinucleotide - reduced | cytosol | 1.1.1.95 | ERR1022416.contigs.RAST.CDS.538 or ERR1022416.contigs.RAST.CDS.85 | -
Phosphoserine Transaminase | 3-phosphonatooxypyruvate(3-) + L-glutamate => 2-Oxoglutarate + O-Phospho-L-serine | cytosol | 2.6.1.52 | ERR1022416.contigs.RAST.CDS.539 | -
Phosphoserine Phosphatase (L-Serine) | Water + O-Phospho-L-serine => hydrogenphosphate + L-serine | cytosol | 3.1.3.3 | ERR1022416.contigs.RAST.CDS.225 | -

Genes: ERR1022416.contigs.RAST.CDS.93, ERR1022416.contigs.RAST.CDS.94, ERR1022416.contigs.RAST.CDS.1599, ERR1022416.contigs.RAST.CDS.96, ERR1022416.contigs.RAST.CDS.538, ERR1022416.contigs.RAST.CDS.85, ERR1022416.contigs.RAST.CDS.539, ERR1022416.contigs.RAST.CDS.225, ERR1022416.contigs.RAST.CDS.923, ERR1022416.contigs.RAST.CDS.95

Subsystem: Glycine, serine, alanine, and threonine metabolism